VIM
Organism: Ovis aries
Protein name: Vimentin (Fragment)

Receptors in cell-cell communication lists:
CD44: listed by ConnectomeDB2025; inferred from the human pair; PMID 22216242